MapMan bin: Cytoskeleton organisation > actin and tubulin folding > post-CCT Tubulin folding pathway > TFC tubulin folding cofactors > cofactor (TFC-D)
Species: Setaria italica
Database: MapMan bin assignment (PLAZA 5.0)
Identifier: 20.3.3.1.4
Parent bin: Cytoskeleton organisation > actin and tubulin folding > post-CCT Tubulin folding pathway > TFC tubulin folding cofactors

Genes assigned to this bin (1):
- Seita.9G197000
